Aromatic Compound degradation in Pseudothermotoga hypogea DSM 11164 NBRC 106472
Subsystem of EMBL GEMs Pseudothermotoga hypogea DSM 11164 NBRC 106472, a genome-scale metabolic model of Pseudothermotoga hypogea DSM 11164 NBRC 106472. It holds 5 reactions and 1 gene.
The model file names no subsystems; reactions are grouped by the subsystem or pathway that their identifiers have in BiGG, VMH, KEGG or MetaCyc, so a group may be only a fragment of its pathway.

1. Benzoylsuccinyl-CoA thiolase
   CoA + 4 H+ + O-Succinylbenzoyl-CoA <-> Succinyl-CoA + Benzoyl-CoA  (cytosol)

2. Benzaldehyde dehydrogenase, EC 1.2.1.29
   H2O + NAD+ + Benzaldehyde -> 2 H+ + NADH + Benzoate  (cytosol)
   Genes: WP_031504987.1

3. VNDH 2, EC 1.2.1.64
   H2O + NAD+ + 4-Hydroxybenzaldehyde -> 4-Hydroxybenzoate + 2 H+ + NADH  (cytosol)
   Genes: WP_031504987.1

4. 4-hydroxybenzoate--coenzyme A ligase, EC 6.2.1.27
   4-Hydroxybenzoate + ATP + CoA -> AMP + Diphosphate + 4 hydroxybenoyl CoA  (cytosol)

5. 4-hydroxybenzoylCoA reducatse
   6 H+ + 4 hydroxybenoyl CoA + Ferredoxin (reduced form 4:2) -> H2O + Benzoyl-CoA + Ferredoxin (oxidized form 4:2)  (cytosol)